Pathway: Biosynthesis of various plant secondary metabolites - Mycolicibacterium smegmatis MC2 155
KEGG pathway msm00999
Organism: Mycolicibacterium smegmatis MC2 155 (Prokaryotes > Bacteria > Actinomycetota > Mycolicibacterium)
Projected from a reference pathway through KEGG orthologs, so not all of it need apply to this organism.
Class: Metabolism > Biosynthesis of other secondary metabolites

Reactions
L-Methionine => S-Adenosyl-L-methionine. Orthophosphate + Diphosphate + S-Adenosyl-L-methionine <=> ATP + L-Methionine + H2O (R00177, EC 2.5.1.6). Catalysed by S-adenosylmethionine synthetase: metK (MSMEG_3055).
cis-beta-D-Glucosyl-2-hydroxycinnamate => cis-2-Hydroxycinnamate. cis-beta-D-Glucosyl-2-hydroxycinnamate + H2O <=> cis-2-Hydroxycinnamate + D-Glucose (R04998, EC 3.2.1.21). Catalysed by beta-glucosidase: MSMEG_2556; beta-glucosidase: MSMEG_5142.

Other genes on the map
MSMEG_5457
